# Photosynthesis > photophosphorylation > ATP synthase complex > peripheral CF1 subcomplex > subunit gamma

Organism: Calamus simplicifolius
Source: MapMan bin assignment (PLAZA 5.0)

Genes assigned to this bin (2):
- CALSI_Maker00014922
- CALSI_Maker00022055

Identifier: 1.1.9.2.3
Parent bin: Photosynthesis > photophosphorylation > ATP synthase complex > peripheral CF1 subcomplex
